MapMan bin: Protein biosynthesis > organelle machinery > mitochondrial ribosome > mitochondrial ribosome-associated proteins > regulatory protein (PNM1)
Species: Medicago truncatula
Database: MapMan bin assignment (PLAZA 5.0)
Identifier: 17.7.1.3.1
Parent bin: Protein biosynthesis > organelle machinery > mitochondrial ribosome > mitochondrial ribosome-associated proteins

Genes assigned to this bin (1):
- Medtr8g094650
